Anaplerotic Reactions in Rhodobacter sphaeroides 2 4 1 2 4 1 ATCC BAA 808
Subsystem of EMBL GEMs Rhodobacter sphaeroides 2 4 1 2 4 1 ATCC BAA 808, a genome-scale metabolic model of Rhodobacter sphaeroides 2 4 1 2 4 1 ATCC BAA 808. It holds 5 reactions and 7 genes.
The model file names no subsystems; reactions are grouped by the subsystem or pathway that their identifiers have in BiGG, VMH, KEGG or MetaCyc, so a group may be only a fragment of its pathway.

reaction | equation | compartment | EC | gene rule | PMID
Malate synthase | Acetyl-CoA + Glyoxylate + H2O → CoA + H+ + L-Malate | cytosol | 2.3.3.9 | YP_352031.2 | -
Malic enzyme (NADP) | L-Malate + NADP+ → CO2 + NADPH + Pyruvate | cytosol | 1.1.1.40 | YP_351638.1 or YP_354299.2 | -
Inorganic diphosphatase | H2O + Diphosphate → H+ + 2 Phosphate | cytosol | 3.6.1.1 | YP_352362.1 or YP_352605.1 or YP_352829.1 | -
Inorganic triphosphatase | H2O + Inorganic triphosphate → H+ + Phosphate + Diphosphate | cytosol | 3.6.1.25 | YP_352605.1 or YP_352829.1 | -
Phosphoenolpyruvate carboxykinase | ATP + Oxaloacetate → ADP + CO2 + Phosphoenolpyruvate | cytosol | 4.1.1.49 | YP_351729.1 | -